Murein Recycling in Halocynthiibacter arcticus PAMC 20958
Subsystem of EMBL GEMs Halocynthiibacter arcticus PAMC 20958, a genome-scale metabolic model of Halocynthiibacter arcticus PAMC 20958. It holds 16 reactions and 15 genes.
The model file names no subsystems; reactions are grouped by the subsystem or pathway that their identifiers have in BiGG, VMH, KEGG or MetaCyc, so a group may be only a fragment of its pathway.

reaction | equation | compartment | EC | gene rule | PMID
N-acetylglucosamine kinase | N-Acetyl-D-glucosamine + ATP → N-Acetyl-D-glucosamine 6-phosphate + ADP + H+ | cytosol | 2.7.1.59 | WP_052274949.1 | -
Murein D,D-endopeptidase (murein5px4p) (periplasm) | H2O + Two disacharide linked murein units, pentapeptide crosslinked tetrapeptide (A2pm->D-ala) (middle of chain) → Two linked disacharide pentapeptide and tetrapeptide murein units (uncrosslinked, middle of chain) | periplasm | - | WP_039000305.1 or WP_039004444.1 | -
Murein D,D-endopeptidase (murein4px4px4p) (periplasm) | H2O + Three disacharide linked murein units (tetrapeptide crosslinked tetrapeptide (A2pm->D-ala) & tetrapeptide corsslinked tetrapeptide (A2pm->D-ala)) (middle of chain) → Three disacharide linked murein units (tetrapeptide crosslinked tetrapeptide (A2pm->D-ala), one uncrosslinked tetrapaptide) (middle of chain) | periplasm | - | WP_039000305.1 or WP_039004444.1 | -
Murein lytic transglycosylase (murein4px4p4p) (periplasm) | Three disacharide linked murein units (tetrapeptide crosslinked tetrapeptide (A2pm->D-ala), one uncrosslinked tetrapaptide) (middle of chain) → N-Acetyl-D-glucosamine(anhydrous)N-Acetylmuramyl-tetrapeptide + Two disacharide linked murein units, tetrapeptide corsslinked tetrapeptide (A2pm->D-ala) (middle of chain) | periplasm | - | WP_039002885.1 or WP_052274641.1 or WP_052275146.1 or WP_062628184.1 or WP_082802373.1 | -
N-Acetyl-D-glucosamine(anhydrous)N-Acetylmuramyl-tetrapeptide amidase (periplasm) | N-Acetyl-D-glucosamine(anhydrous)N-Acetylmuramyl-tetrapeptide + H2O → L-alanine-D-glutamate-meso-2,6-diaminoheptanedioate-D-alanine + N-Acetyl-D-glucosamine(anhydrous)N-Acetylmuramic acid | periplasm | - | WP_082802322.1 | -
Murein D,D-endopeptidase (murein4px4p) (periplasm) | H2O + Two disacharide linked murein units, tetrapeptide corsslinked tetrapeptide (A2pm->D-ala) (middle of chain) → Two linked disacharide tetrapeptide murein units (uncrosslinked, middle of chain) | periplasm | - | WP_039000305.1 or WP_039004444.1 | -
Murein lytic transglycosylase (murein4p4p) (periplasm) | Two linked disacharide tetrapeptide murein units (uncrosslinked, middle of chain) → 2 N-Acetyl-D-glucosamine(anhydrous)N-Acetylmuramyl-tetrapeptide | periplasm | - | WP_039002885.1 or WP_052274641.1 or WP_052275146.1 or WP_062628184.1 or WP_082802373.1 | -
Murein L,D-endopeptidase (murein3px3p) (periplasm) | H2O + Two disacharide linked murein units, tripeptide crosslinked tripeptide (A2pm->A2pm) (middle of chain) → Two linked disacharide tripeptide murein units (uncrosslinked, middle of chain) | periplasm | - | WP_039001161.1 or WP_039001187.1 or WP_039001763.1 or WP_039004357.1 or WP_082802323.1 | -
Murein lytic transglycosylase (murein3p3p) (periplasm) | Two linked disacharide tripeptide murein units (uncrosslinked, middle of chain) → 2 N-Acetyl-D-glucosamine(anhydrous)N-Acetylmuramyl-tripeptide | periplasm | - | WP_039002885.1 or WP_052274641.1 or WP_052275146.1 or WP_062628184.1 or WP_082802373.1 | -
N-Acetyl-D-glucosamine(anhydrous)N-Acetylmuramyl-tripeptide amidase (periplasm) | N-Acetyl-D-glucosamine(anhydrous)N-Acetylmuramyl-tripeptide + H2O → L-alanine-D-glutamate-meso-2,6-diaminoheptanedioate + N-Acetyl-D-glucosamine(anhydrous)N-Acetylmuramic acid | periplasm | - | WP_082802322.1 | -
Tripeptide (LalaDgluMdap) transport via ABC system (periplasm) | ATP [cytosol] + H2O [cytosol] + L-alanine-D-glutamate-meso-2,6-diaminoheptanedioate [periplasm] → L-alanine-D-glutamate-meso-2,6-diaminoheptanedioate [cytosol] + ADP [cytosol] + H+ [cytosol] + Phosphate [cytosol] | several | - | - | -
L-alanyl-gamma-D-glutamyl-meso-diaminopimelate hydrolase | L-alanine-D-glutamate-meso-2,6-diaminoheptanedioate + H2O → Meso-2,6-Diaminoheptanedioate + L-alanine-D-glutamate | cytosol | - | - | -
L-alanyl-gamma-glutamate epimerase | L-alanine-D-glutamate ⇌ L-alanine-L-glutamate | cytosol | 5.1.1.20 | WP_039001859.1 | -
L-alanyl-gamma-L-glutamate peptidase | L-alanine-L-glutamate + H2O → L-Alanine + L-Glutamate | cytosol | 3.4.13.18 | - | -
Murein L,D-endopeptidase (murein5px3p) (periplasm) | H2O + Two disacharide linked murein units, pentapeptide corsslinked tripeptide (A2pm->A2pm) (middle of chain) → Two linked disacharide pentapeptide and tripeptide murein units (uncrosslinked, middle of chain) | periplasm | - | WP_039001161.1 or WP_039001187.1 or WP_039001763.1 or WP_039004357.1 or WP_082802323.1 | -
Murein lytic transglycosylase (murein4p3p) (periplasm) | Two linked disacharide tetrapeptide and tripeptide murein units (uncrosslinked, middle of chain) → N-Acetyl-D-glucosamine(anhydrous)N-Acetylmuramyl-tripeptide + N-Acetyl-D-glucosamine(anhydrous)N-Acetylmuramyl-tetrapeptide | periplasm | - | WP_039002885.1 or WP_052274641.1 or WP_052275146.1 or WP_062628184.1 or WP_082802373.1 | -

Genes: WP_052274949.1, WP_082802322.1, WP_039001859.1, WP_039000305.1, WP_039004444.1, WP_039001161.1, WP_039001187.1, WP_039001763.1, WP_039004357.1, WP_082802323.1, WP_039002885.1, WP_052274641.1, WP_052275146.1, WP_062628184.1, WP_082802373.1